farnesylcysteine salvage pathway

Organism: Beta vulgaris subsp. vulgaris
Source: SugarbeetCyc enzyme list, placed on PMN pathways by enzyme name (computationally predicted pathway/genome database)

Identifier: PWY-6577
Synonyms: farnesylcysteine detoxification pathway; (E,E)-farnesyl diphosphate biosynthesis II; all trans-farnesyl diphosphate biosynthesis II; farnesylcysteine from farnesylated protein salvage pathway
Pathway class: All-Trans-Farnesyl-PP-Biosynthesis; Detoxification
Evidence in the reference record: computational

Summary (from the reference record of this pathway):
Protein prenylation is an important regulatory modification that can often affect the ability of proteins to interact with membranes or other proteins. Through a series of successive reactions, prenylated proteins typically end up with a C-terminal cysteine residue bearing a farnesylcysteine or geranylgeranylcysteine methyl ester. Therefore, during the process of prenylated protein degradation, S-(2E,6E)-farnesyl-L-cysteine or all-trans-geranylgeranylcysteine are typically released [PMID 17425716, 19969520]. The pathway depicted here shows a way that these isoprenylcysteine compounds can be recycled for further use in the cell while preventing the accumulation of potentially dangerous substances. For instance, free S-(2E,6E)-farnesyl-L-cysteine can cause problems for cells by acting as a competitive inhibitor of regulatory isoprenylcysteine methyltransferases (ICMTs) that modify prenylated proteins [PMID 19969520]. And, 2-trans,-6-trans-farnesol can be toxic at high levels [PMID 10938345]. Meanwhile, (2E,6E)-farnesyl diphosphate is an important compound used for protein prenylation, sterol biosynthesis, and sesquiterpene biosynthesis [PMID 10557276]. Although this pathway has been hypothesized to occur in Arabidopsis thaliana col and other important enzymatic activities associated with the pathway have been detected in Nicotiana tabacum and Ipomoea batatas, there is no direct evidence for all of the enzymes present in the pathway in any one species. It is also unclear what other species this pathway is likely to exist in. Given the widespread occurence of prenylated proteins and biosynthetic pathways that utilize (2E,6E)-farnesyl diphosphate in the plant kingdom, numerous plant species may use this pathway. However, there are alternative mechanisms for metabolizing S-(2E,6E)-farnesyl-L-cysteine and farnesylcysteine methyl esters that depend on the activity of flavin-dependent monooxygenases or cysteine Β-lyases shown to exist in pigs and rats [PMID 8199308, 2318851] which may also exist in some plants. Yeast also certainly generate farnesylated proteins [PMID 1917931], but the fate of S-(2E,6E)-farnesyl-L-cysteine and farnesylcysteine methyl esters in fungi is unknown. Currently, there is no evidence for the existence of this pathway in prokaryotes. Interestingly, blocks in early steps in this pathway can affect biological processes that depend on protein prenylation. For instance, abscisic acid (ABA)-mediated signaling in Arabidopsis thaliana col involves the targeted methylation of the farnesylcysteine residue on prenylated proteins via isoprenylcysteine methyltransferases (ICMTs). Normal ABA signaling is disrupted when mutants with lowered farnesylcysteine lyase activity have elevated levels of free S-(2E,6E)-farnesyl-L-cysteine that acts as a competitive inhibitor of ICMTs [PMID 17425716, 19969520].

Steps:
1. S-(2E,6E)-farnesyl-L-cysteine + dioxygen + H2O => (2E,6E)-farnesal + L-cysteine + hydrogen peroxide (EC 1.8.3.6; RXN-11623)
   no enzyme is linked to this step in the database
2. (2E,6E)-farnesal + NADPH + H+ => (2E,6E)-farnesol + NADP+ (EC 1.1.1.216; FARNESOL-DEHYDROGENASE-RXN)
   no enzyme is linked to this step in the database
3. CTP + (2E,6E)-farnesol => CDP + (2E,6E)-farnesyl phosphate + H+ (EC 2.7.1.216; RXN-11625)
   enzyme: farnesol kinase, encoded by BV9_207300_SIHU
4. (2E,6E)-farnesyl phosphate + CTP => (2E,6E)-farnesyl diphosphate + CDP (EC 2.7.4.32; RXN-11626)
   no enzyme is linked to this step in the database

Genes (1): BV9_207300_SIHU
